Pentose and glucuronate interconversions in unclassified Clostridiales 5 (metagenomic species pangenome msp_0452)
Subsystem of Gut microbiome atlas model msp_0452, a genome-scale metabolic model of unclassified Clostridiales 5 (metagenomic species pangenome msp_0452). It holds 10 reactions.
The model file names no subsystems; reactions are grouped by the subsystem or pathway that their identifiers have in BiGG, VMH, KEGG or MetaCyc, so a group may be only a fragment of its pathway.

reaction | equation | compartment | EC | gene rule | PMID
rxn00196: 2,5-dioxopentanoate:NADP+ 5-oxidoreductase | H2O + NADP + 2,5-Dioxopentanoate → NADPH + 2-Oxoglutarate + 2 H+ | cytosol | 1.2.1.26 | - | -
rxn01114: ATP:D-ribulose 5-phosphotransferase | ATP + D-Ribulose → ADP + D-Ribulose5-phosphate | cytosol | 2.7.1.16, 2.7.1.47 | - | -
rxn01124: 2-Dehydro-3-deoxy-D-gluconate:NAD+ 5-oxidoreductase | NADH + H+ + 2,5-Diketo-3-deoxy-D-gluconate → NAD + 2-keto-3-deoxygluconate | cytosol | 1.1.1.125, 1.1.1.127 | - | -
rxn01199: ATP:D-xylulose 5-phosphotransferase | ATP + D-Lyxulose → ADP + D-Xylulose5-phosphate | cytosol | 2.7.1.17 | - | -
rxn01292: L-Arabinose ketol-isomerase | L-Arabinose ⇌ L-Ribulose | cytosol | 5.3.1.4 | - | -
rxn01763: ATP:L-ribulose 5-phosphotransferase | ATP + L-Ribulose → ADP + L-ribulose-5-phosphate | cytosol | 2.7.1.16 | - | -
rxn01308: L-Xylulose 1-phosphate lactaldehyde-lyase | L-Xylulose 1-phosphate → Glycerone-phosphate + Glycolaldehyde | cytosol | 4.1.2.19 | - | -
rxn01389: ATP:L-xylulose 5-phosphotransferase | ATP + L-Lyxulose → ADP + L-Xylulose 5-phosphate | cytosol | 2.7.1.53 | - | -
rxn04930: ATP:3-dehydro-L-gulonate 6-phosphotransferase | ATP + 3-Dehydro-L-gulonate → ADP + 3-keto-L-gulonate-6-phosphate | cytosol | 2.7.1.53 | - | -
rxn06005: beta-D-Glucuronoside glucuronosohydrolase | H2O + Glucuronide → Alcohol + Glucuronate | cytosol | 3.2.1.31 | - | -